Hypericibacter-adhaerens (paromita98/RECONSTRUCTION-OF-GENOME-SCALE-METABOLIC-MODEL): adenine and adenosine salvage III
Organism: Hypericibacter adhaerens
20 reactions and 2 genes.

- H2O + H+ + Adenosine => NH3 + Inosine in the cytosol. Adenosine aminohydrolase (EC 3.5.4.4), no gene assigned.
- Phosphate + Inosine <=> Ribose 1-phosphate + HYXN in the cytosol. inosine:phosphate alpha-D-ribosyltransferase (EC 2.4.2.1), no gene assigned.
- PRPP + HYXN => PPi + H+ + IMP in the cytosol. IMP:diphosphate phospho-D-ribosyltransferase (EC 2.4.2.8), no gene assigned.
- Phosphate + Deoxyinosine <=> HYXN + deoxyribose-1-phosphate in the cytosol. Deoxyinosine:orthophosphate ribosyltransferase (EC 2.4.2.1), no gene assigned.
- Phosphate + Deoxyguanosine <=> Guanine + deoxyribose-1-phosphate in the cytosol. Deoxyguanosine:orthophosphate ribosyltransferase (EC 2.4.2.1), no gene assigned.
- PRPP + Guanine => PPi + H+ + GMP in the cytosol. GMP:diphosphate 5-phospho-alpha-D-ribosyltransferase (EC 2.4.2.7), encoded by NZ_CP042582_1_1459428_1458922 or NZ_CP042582_1_596124_595678.
- Phosphate + Guanosine <=> Ribose 1-phosphate + Guanine in the cytosol. guanosine:phosphate alpha-D-ribosyltransferase (EC 2.4.2.1), no gene assigned.
- Phosphate + Adenosine <=> Adenine + Ribose 1-phosphate in the cytosol. Adenosine:phosphate alpha-D-ribosyltransferase (EC 2.4.2.1), no gene assigned.
- Adenine + PRPP => PPi + H+ + AMP in the cytosol. AMP:diphosphate phospho-D-ribosyltransferase (EC 2.4.2.7), encoded by NZ_CP042582_1_1459428_1458922.
- Phosphate + Deoxyadenosine <=> Adenine + deoxyribose-1-phosphate in the cytosol. Deoxyadenosine:orthophosphate ribosyltransferase (EC 2.4.2.1), no gene assigned.
- Phosphate + Deoxyuridine <=> Uracil + deoxyribose-1-phosphate in the cytosol. deoxyuridine:orthophosphate 2-deoxy-D-ribosyltransferase (EC 2.4.2.1), no gene assigned.
- Phosphate + Nebularine <=> Ribose 1-phosphate + Purine in the cytosol. purine-nucleoside:phosphate ribosyltransferase (EC 2.4.2.1), no gene assigned.
- Phosphate + N-Ribosylnicotinamide => H+ + Nicotinamide + Ribose 1-phosphate in the cytosol. N-Ribosylnicotinamide:orthophosphate ribosyltransferase (EC 2.4.2.1), no gene assigned.
- Phosphate + Nicotinate D-ribonucleoside => H+ + Ribose 1-phosphate + Niacin in the cytosol. Nicotinate D-ribonucleoside:orthophosphate ribosyltransferase (EC 2.4.2.1), no gene assigned.
- Phosphate + Xanthosine => Ribose 1-phosphate + XAN in the cytosol. Xanthosine:orthophosphate ribosyltransferase (EC 2.4.2.1), no gene assigned.
- PRPP + XAN => PPi + H+ + XMP in the cytosol. XMP:pyrophosphate phosphoribosyltransferase (EC 2.4.2.22), encoded by NZ_CP042582_1_596124_595678.
- H2O + H+ + Deoxyadenosine => NH3 + Deoxyinosine in the cytosol. Deoxyadenosine aminohydrolase (EC 3.5.4.4), no gene assigned.
- PRPP + Mercaptopurine <=> PPi + 6-Thioinosine 5'-monophosphate in the cytosol. 6-thioinosine 5'-monophosphate:diphosphate phospho-D-ribosyltransferase (EC 2.4.2.8), no gene assigned.
- PRPP + 6-Methylmercaptopurine => PPi + 6-Methylthioinosine-5'-monophosphate in the cytosol. 6-methylthiopurine 5'-monophosphate ribonucleotide:diphosphate phospho-D-ribosyltransferase (EC 2.4.2.8), no gene assigned.
- PRPP + Thioguanine <=> PPi + 6-Thioguanosine monophosphate in the cytosol. 6-thioguanosine monophosphate:diphosphate phospho-D-ribosyltransferase (EC 2.4.2.8), no gene assigned.